Inorganic Ion Transport and Metabolism in Flavobacterium akiainvivens IK 1
Subsystem of EMBL GEMs Flavobacterium akiainvivens IK 1, a genome-scale metabolic model of Flavobacterium akiainvivens IK 1. It holds 22 reactions and 13 genes.
The model file names no subsystems; reactions are grouped by the subsystem or pathway that their identifiers have in BiGG, VMH, KEGG or MetaCyc, so a group may be only a fragment of its pathway.

1. Cadmium (+2) transport in via permease (no H+)
   Cadmium [periplasm] → Cadmium [cytosol]

2. Chloride transport out via proton antiport (2:1) (periplasm)
   H+ [cytosol] + 2 Chloride [periplasm] → 2 Chloride [cytosol] + H+ [periplasm]
   Genes: WP_054407315.1

3. Cuprous Oxidase (Cu+1), EC 1.16.3
   4 Cu+ + 4 H+ + O2 → 4 Cu2+ + 2 H2O  (periplasm)
   Genes: WP_054406557.1

4. FMNH2-dependent monooxygenase (methanesulfonate), EC 1.14.14.5
   Reduced FMN + Methanesulfonate + O2 → Formaldehyde + FMN + H+ + H2O + Sulfite  (cytosol)

5. Iron (II) transport via ABC system (periplasm)
   ATP [cytosol] + H2O [cytosol] + Fe2+ [periplasm] → ADP [cytosol] + Fe2+ [cytosol] + H+ [cytosol] + Phosphate [cytosol]
   Genes: WP_054408271.1 or WP_054409534.1

6. Fe-enterobactin transport via ABC system (periplasm), EC 3.6.3.34
   ATP [cytosol] + H2O [cytosol] + Fe-enterobactin [periplasm] → ADP [cytosol] + Fe-enterobactin [cytosol] + H+ [cytosol] + Phosphate [cytosol]

7. Fe-enterobactin reduction (Fe(III)-unloading)
   2 Fe-enterobactin + Reduced riboflavin → 2 Enterochelin + 2 Fe2+ + 2 H+ + Riboflavin  (cytosol)

8. Enterochelin transport (secretion periplasm)
   Enterochelin [periplasm] + H+ [periplasm] → H+ [cytosol] + Enterochelin [extracellular space]
   Genes: WP_054409045.1

9. Ferroxidase, EC 1.16.3.1
   4 Fe2+ + 4 H+ + O2 → 4 Fe3+ + 2 H2O  (periplasm)
   Genes: WP_054406557.1

10. Magnesium (Mg+2) ABC transporter (ubtake, periplasm), EC 3.6.3.2
   ATP [cytosol] + H2O [cytosol] + Magnesium [periplasm] → ADP [cytosol] + H+ [cytosol] + Magnesium [cytosol] + Phosphate [cytosol]
   Genes: WP_054408917.1 or WP_054409539.1

11. Molybdate transport via ABC system (periplasm), EC 3.6.3.29
   ATP [cytosol] + H2O [cytosol] + Molybdate [periplasm] → ADP [cytosol] + H+ [cytosol] + Molybdate [cytosol] + Phosphate [cytosol]

12. Sodium proton antiporter (H:NA is 2) (periplasm)
   Sodium [cytosol] + 2 H+ [periplasm] → 2 H+ [cytosol] + Sodium [periplasm]
   Genes: WP_054410017.1

13. Sodium transport out via proton antiport (cytoplasm to periplasm)
   Sodium [cytosol] + H+ [periplasm] → H+ [cytosol] + Sodium [periplasm]
   Genes: WP_054406891.1 or WP_054407721.1

14. Ammonia reversible transport (periplasm)
   Ammonium [periplasm] ⇌ Ammonium [cytosol]
   Genes: WP_054408841.1 (can also be spontaneous)

15. Nitrate transport in via nitrite antiport (periplasm)
   Nitrite [cytosol] + Nitrate [periplasm] → Nitrate [cytosol] + Nitrite [periplasm]

16. O2 transport via diffusion (periplasm)
   O2 [periplasm] ⇌ O2 [cytosol]
   Genes: none (spontaneous)

17. Salmochelin S4 Fe III transport via ABC system periplasm
   ATP [cytosol] + H2O [cytosol] + Salmochelin-S4-Fe-III [periplasm] → ADP [cytosol] + H+ [cytosol] + Phosphate [cytosol] + Salmochelin-S4-Fe-III [cytosol]

18. Salmochelin S4 Fe III reduction Fe III unloading
   Reduced FMN + 2 Salmochelin-S4-Fe-III → 2 Fe2+ + FMN + 2 H+ + 2 Salmochelin-S4  (cytosol)

19. Salmochelin S4 transport secretion periplasm
   H+ [periplasm] + Salmochelin-S4 [periplasm] → H+ [cytosol] + Salmochelin-S4 [extracellular space]

20. Sulfate transport in via proton symport (periplasm to cytoplasm)
   H+ [periplasm] + Sulfate [periplasm] → H+ [cytosol] + Sulfate [cytosol]

21. Potassium transport in via proton symport (periplasm)
   H+ [periplasm] + Potassium [periplasm] → H+ [cytosol] + Potassium [cytosol]
   Genes: WP_082344237.1

22. Potassium transport out via proton antiport (periplasm)
   Potassium [cytosol] + H+ [periplasm] → H+ [cytosol] + Potassium [periplasm]
   Genes: WP_054405910.1

Genes: WP_054407315.1, WP_054406557.1, WP_054408271.1, WP_054409534.1, WP_054409045.1, WP_082344237.1, WP_054405910.1, WP_054408917.1, WP_054409539.1, WP_054410017.1, WP_054406891.1, WP_054407721.1, WP_054408841.1